Transferases: transferring alkyl or aryl groups, other than methyl groups (EC 2.5) in the metabolic network seed_Seed224324_1 of Aquifex aeolicus (strain VF5)

- porphobilinogen:(4-[2-carboxyethyl]-3-[carboxymethyl]pyrrol-2-yl)methyltransferase (hydrolysing) (rxn00060): 4 porphobilinogen + H2O => hydroxymethylbilane + 4 NH4(+) [cytoplasm]. Genes: peg.196. EC 2.5.1.61
- Phosphoenolpyruvate:3-phosphoshikimate 5-O-(1-carboxyvinyl)-transferase (rxn02476): 3-phosphoshikimate + phosphoenolpyruvate <=> 5-O-(1-carboxyvinyl)-3-phosphoshikimate + phosphate [cytoplasm]. Genes: peg.1074. EC 2.5.1.19
- R05611 (rxn12008): all-trans-heptaprenyl diphosphate + isopentenyl diphosphate => diphosphate + all-trans-octaprenyl diphosphate [cytoplasm]. Genes: peg.528 or peg.621. EC 2.5.1.-
- 2-amino-4-hydroxy-6-hydroxymethyl-7,8-dihydropteridine:4-aminobenzoate 2-amino-4-hydroxydihydropteridine-6-methenyltransferase (rxn02200): 4-aminobenzoate + 6-hydroxymethyl-7,8-dihydropterin <=> 7,8-dihydropteroate + H2O [cytoplasm]. Genes: peg.1028. EC 2.5.1.15
- geranylgeranyl-diphosphate:isopentenyl-diphosphate transtransferase (rxn05287): (2E,6E,10E)-geranylgeranyl diphosphate + isopentenyl diphosphate => diphosphate + (2E,6E,10E,14E)-geranylfarnesyl diphosphate [cytoplasm]. Genes: peg.528 or peg.621. EC 2.5.1.81
- R05612 (rxn03891): all-trans-hexaprenyl diphosphate + isopentenyl diphosphate => diphosphate + all-trans-heptaprenyl diphosphate [cytoplasm]. Genes: peg.528 or peg.621. EC 2.5.1.30
- R05613 (rxn03892): (2E,6E,10E,14E)-geranylfarnesyl diphosphate + isopentenyl diphosphate => diphosphate + all-trans-hexaprenyl diphosphate [cytoplasm]. Genes: peg.528 or peg.621. EC 2.5.1.-, 2.5.1.33
- 2-amino-4-hydroxy-6-hydroxymethyl-7,8-dihydropteridine-diphosphate:4-aminobenzoate 2-amino-4-hydroxydihydropteridine-6-methenyltransferase (rxn02201): 4-aminobenzoate + (7,8-dihydropterin-6-yl)methyl diphosphate => diphosphate + 7,8-dihydropteroate [cytoplasm]. Genes: peg.1028. EC 2.5.1.15
- 2-methyl-4-amino-5-hydroxymethylpyrimidine-diphosphate:4-methyl-5-(2-phosphoethyl)-thiazole 2-methyl-4-aminopyridine-5-methenyltransferase (rxn02305): 4-amino-2-methyl-5-(diphosphooxymethyl)pyrimidine + H(+) + 4-methyl-5-(2-phosphooxyethyl)-thiazole <=> diphosphate + thiamine phosphate [cytoplasm]. Genes: peg.408. EC 2.5.1.3
- S-adenosylmethioninamine:putrescine 3-aminopropyltransferase (rxn01406): S-methyl-5'-thioadenosine + spermidine + H(+) <=> S-adenosyl 3-(methylsulfanyl)propylamine + putrescine [cytoplasm]. Genes: peg.944 or peg.48. EC 2.5.1.16
- (2E,6E)-farnesyl-diphosphate:isopentenyl-diphosphate cistransferase (adding 8 isopentenyl units) (rxn04308): (2Z,6E,10E)-geranylgeranyl diphosphate + 7 isopentenyl diphosphate => 7 diphosphate + di-trans,octa-cis-undecaprenyl diphosphate [cytoplasm]. Genes: peg.870. EC 2.5.1.31
- all-trans-octaprenyl-diphosphate:4-hydroxybenzoate 3-octaprenyltransferase (rxn03893): all-trans-octaprenyl diphosphate + 4-hydroxybenzoate => diphosphate + 4-hydroxy-3-(all-trans-octaprenyl)benzoate [cytoplasm]. Genes: peg.39. EC 2.5.1.39
- glycerone phosphate:iminosuccinate alkyltransferase (cyclizing) (rxn02988): Iminoaspartate + dihydroxyacetone phosphate => H(+) + quinolinate + phosphate + 2 H2O [cytoplasm]. Genes: peg.1313. EC 2.5.1.72
- Heme O synthase, mitochondrial (rxn08707): diphosphate + Fe(II)-heme o <=> (2E,6E)-farnesyl diphosphate + heme b + 2 H(+) + H2O [cytoplasm]. Genes: peg.119. EC 2.5.1.141
- Phosphoenolpyruvate:UDP-N-acetyl-D-glucosamine 1-carboxyvinyl-transferase (rxn00461): UDP-N-acetyl-alpha-D-glucosamine + phosphoenolpyruvate <=> UDP-N-acetyl-3-O-(1-carboxyvinyl)-alpha-D-glucosamine + phosphate [cytoplasm]. Genes: peg.894. EC 2.5.1.7
- phosphoenolpyruvate:D-arabinose-5-phosphate C-(1-carboxyvinyl)transferase (phosphate-hydrolysing, 2-carboxy-2-oxoethyl-forming) (rxn02331): D-arabinose 5-phosphate + phosphoenolpyruvate + H2O => 3-deoxy-alpha-D-manno-2-octulosonate-8-phosphate + phosphate [cytoplasm]. Genes: peg.71. EC 2.5.1.55
- trans,trans-Farnesyl-diphosphate:isopentenyl-diphosphate farnesyltranstransferase (rxn01486): (2E,6E)-farnesyl diphosphate + isopentenyl diphosphate => diphosphate + (2E,6E,10E)-geranylgeranyl diphosphate [cytoplasm]. Genes: peg.528 or peg.621. EC 2.5.1.29
- ATP:L-methionine S-adenosyltransferase (rxn00126): ATP + L-methionine + H2O => diphosphate + S-adenosyl-L-methionine + phosphate [cytoplasm]. Genes: peg.854 or peg.801. EC 2.5.1.6
- 5-amino-6-(D-ribitylamino)uracil butanedionetransferase (rxn03080): 6,7-dimethyl-8-(1-D-ribityl)lumazine + H(+) + phosphate + 2 H2O <=> 1-deoxy-L-glycero-tetrulose 4-phosphate + 4--1-D-Ribitylamino-5-aminouracil [cytoplasm]. Genes: peg.104. EC 2.5.1.78
- Geranyl-diphosphate:isopentenyl-diphosphate geranyltrans-transferase (rxn01466): (2E)-geranyl diphosphate + isopentenyl diphosphate => diphosphate + (2E,6E)-farnesyl diphosphate [cytoplasm]. Genes: peg.528 or peg.621. EC 2.5.1.10
- Farnesyl diphosphate:Isopentenyl diphosphate farnesyl cistransferase (rxn03843): (2E,6E)-farnesyl diphosphate + isopentenyl diphosphate => (2Z,6E,10E)-geranylgeranyl diphosphate + diphosphate [cytoplasm]. Genes: peg.870. EC 2.5.1, 2.5.1.-
- 6,7-Dimethyl-8-(1-D-ribityl)lumazine:6,7-dimethyl-8-(1-D-ribityl)lumazine 2,3-butanediyltransferase (rxn00048): 2 6,7-dimethyl-8-(1-D-ribityl)lumazine + H(+) => 4--1-D-Ribitylamino-5-aminouracil + riboflavin [cytoplasm]. Genes: peg.1185. EC 2.5.1.9
- O3-acetyl-L-serine:hydrogen-sulfide 2-amino-2-carboxyethyltransferase (rxn00649): hydrogen sulfide + O-acetyl-L-serine => acetate + L-cysteine [cytoplasm]. Genes: peg.1087. EC 2.5.1.47
- Phosphoenolpyruvate:D-erythrose-4-phosphate C-(1-carboxyvinyl)transferase (phosphate hydrolysing, 2-carboxy-2-oxoethyl-forming) (rxn01332): D-erythrose 4-phosphate + phosphoenolpyruvate + H2O => 7-phospho-2-dehydro-3-deoxy-D-arabino-heptonate + phosphate [cytoplasm]. Genes: peg.663. EC 2.5.1.54
- GPPSYN-RXN (rxn01213): dimethylallyl diphosphate + isopentenyl diphosphate => (2E)-geranyl diphosphate + diphosphate [cytoplasm]. Genes: peg.528 or peg.621. EC 2.5.1.10, 2.5.1.1, 2.5.1.29
